Glycine, serine, alanine, and threonine metabolism in Deinococcus deserti VCD115
Subsystem of EMBL GEMs Deinococcus deserti VCD115, a genome-scale metabolic model of Deinococcus deserti VCD115. It holds 3 reactions and 4 genes.
The model file names no subsystems; reactions are grouped by the subsystem or pathway that their identifiers have in BiGG, VMH, KEGG or MetaCyc, so a group may be only a fragment of its pathway.

reaction | equation | compartment | EC | gene rule | PMID
HSDx | L-Homoserine + NAD+ <=> L-Aspartate 4-semialdehyde + H+ + NADH | cytosol | 1.1.1.3 | WP_012693680.1 | -
THRA2i: L-allo-Threonine Aldolase | L-Allo-threonine => Acetaldehyde + Glycine | cytosol | 4.1.2.5 | WP_012692929.1 or WP_012694239.1 or WP_083764291.1 | -
THRAi: Threonine aldolase | L-Threonine => Acetaldehyde + Glycine | cytosol | 4.1.2.5 | WP_012692929.1 or WP_012694239.1 or WP_083764291.1 | -